One subsystem of EMBL GEMs Ruegeria conchae TW15, a genome-scale metabolic model of Ruegeria conchae TW15: 3 reactions and 3 genes.
The model file names no subsystems; reactions are grouped by the subsystem or pathway that their identifiers have in BiGG, VMH, KEGG or MetaCyc, so a group may be only a fragment of its pathway.

reaction | equation | compartment | EC | gene rule | PMID
D Fructose 1 phosphate D glyceraldehyde 3 phosphate lyase | D-Fructose 1-phosphate ⇌ Dihydroxyacetone phosphate + D-Glyceraldehyde | cytosol | 4.1.2.13 | WP_010438324.1 | -
Mannose 1 phosphate guanylyltransferase | GTP + H+ + D-Mannose 1-phosphate → GDP-D-mannose + Diphosphate | cytosol | 2.7.7.13 | WP_010443002.1 | -
D sorbitol dehydrogenase  D fructose producing | NAD+ + D-Sorbitol → D-Fructose + H+ + NADH | cytosol | 1.1.1.15 | WP_010441975.1 | -

Subsystem: Fructose and mannose metabolism